Coenzyme A biosynthesis in Blautia luti

Class: Cofactor biosynthesis. Proteins placed by automatic annotation (unreviewed entries).

Sub-pathway: CoA from (R)-pantothenate
Step 1 of 5: pantothenate kinase (EC 2.7.1.33). Genes: coaX (RSSSTS7063_01762, A0A564W8Z6)
  (R)-pantothenate + ATP = (R)-4'-phosphopantothenate + ADP + H(+) [RHEA:16373]
Step 3 of 5: phosphopantothenoylcysteine decarboxylase (EC 4.1.1.36); phosphopantothenate--cysteine ligase (CTP) (EC 6.3.2.5). Genes: coaBC (RSSSTS7063_01760, A0A564W9C3)
  N-[(R)-4-phosphopantothenoyl]-L-cysteine + H(+) = (R)-4'-phosphopantetheine + CO2 [RHEA:16793]
  (R)-4'-phosphopantothenate + L-cysteine + CTP = N-[(R)-4-phosphopantothenoyl]-L-cysteine + CMP + diphosphate + H(+) [RHEA:19397]
Step 4 of 5: pantetheine-phosphate adenylyltransferase (EC 2.7.7.3). Genes: coaD (RSSSTS7063_02649, A0A564VNG9)
  (R)-4'-phosphopantetheine + ATP + H(+) = 3'-dephospho-CoA + diphosphate [RHEA:19801]
Step 5 of 5: dephospho-CoA kinase (EC 2.7.1.24). Genes: coaE (RSSSTS7063_01151, A0A564W6M7)
  3'-dephospho-CoA + ATP = ADP + CoA + H(+) [RHEA:18245]
